Organism: Gandjariella thermophila. Proteins placed by automatic annotation (unreviewed entries).

Sub-pathway: 5-phospho-alpha-D-ribose 1-diphosphate from D-ribose 5-phosphate (route I)
Step 1 of 1: ribose-phosphate diphosphokinase (EC 2.7.6.1). Genes: prsA (GTS_14990, A0A4D4J5T0)
  D-ribose 5-phosphate + ATP = 5-phospho-alpha-D-ribose 1-diphosphate + AMP + H(+) [RHEA:15609]

Pathway: 5-phospho-alpha-D-ribose 1-diphosphate biosynthesis (metabolic intermediate biosynthesis) in Gandjariella thermophila.
